A KEGG organism pathway
Organism: Arthrobacter caoxuetaonis (Prokaryotes > Bacteria > Actinomycetota > Arthrobacter)
The steps and any description are KEGG's general ones. This genome's genes are matched to them by orthology.

## Reaction sequence 1 (genes listed for only part of it)
(1) Pyruvate => (R)-2-Methylmalate. Reaction R07399. No gene is listed for this step.
(2) (R)-2-Methylmalate <=> 2-Methylmaleate. (R)-2-Methylmalate <=> 2-Methylmaleate + H2O (R03896, EC 4.2.1.35). Catalysed by 3-isopropylmalate/(R)-2-methylmalate dehydratase large subunit: leuC (NF551_10520); 3-isopropylmalate/(R)-2-methylmalate dehydratase small subunit: leuD (NF551_10515).
(3) 2-Methylmaleate <=> D-erythro-3-Methylmalate. 2-Methylmaleate + H2O <=> D-erythro-3-Methylmalate (R03898, EC 4.2.1.35). Catalysed by 3-isopropylmalate/(R)-2-methylmalate dehydratase large subunit: leuC; 3-isopropylmalate/(R)-2-methylmalate dehydratase small subunit: leuD.
(4) D-erythro-3-Methylmalate <=> 2-Oxobutanoate. 2-Oxobutanoate + CO2 + NADH + H+ <=> D-erythro-3-Methylmalate + NAD+ (R00994, EC 1.1.1.85). Catalysed by 3-isopropylmalate dehydrogenase: NF551_10610.

## Further reactions
* Pyruvate => Parapyruvate. Parapyruvate <=> 2 Pyruvate (R00008, EC 4.1.3.17). Catalysed by 4-hydroxy-4-methyl-2-oxoglutarate aldolase: ligK (NF551_02630), NF551_03880.
* Pyruvate => (S)-2-Acetolactate. (S)-2-Acetolactate + CO2 <=> 2 Pyruvate (R00226, EC 2.2.1.6). Catalysed by acetolactate synthase I/II/III large subunit: NF551_03070, NF551_03125, NF551_10675; acetolactate synthase I/III small subunit: ilvN (NF551_10670).
* Itaconate <=> Itaconyl-CoA. ATP + Itaconate + CoA <=> ADP + Orthophosphate + Itaconyl-CoA (R02404, EC 6.2.1.5). Catalysed by succinyl-CoA synthetase alpha subunit: sucD (NF551_03000); succinyl-CoA synthetase beta subunit: sucC (NF551_02995).

The pathway described above: C5-Branched dibasic acid metabolism - Arthrobacter caoxuetaonis
KEGG pathway acao00660
Class: Metabolism > Carbohydrate metabolism
